Pathway: Pentose phosphate pathway - Edwardsiella sp. LADL05-105
KEGG pathway edl00030
Organism: Edwardsiella sp. LADL05-105 (Prokaryotes > Bacteria > Enterobacteria > Edwardsiella)
Genes are placed on KEGG's reference pathway by orthology. The organism may not use every step.
Class: Metabolism > Carbohydrate metabolism

Pentose phosphate pathway (Pentose phosphate cycle) (module M00004, complete in this genome):
1) beta-D-Glucose 6-phosphate => D-Glucono-1,5-lactone 6-phosphate. beta-D-Glucose 6-phosphate + NADP+ <=> D-Glucono-1,5-lactone 6-phosphate + NADPH + H+ (R02736, EC 1.1.1.363, 1.1.1.49). Catalysed by glucose-6-phosphate 1-dehydrogenase: zwf (AAZ33_07535). Alternatively: beta-D-Glucose 6-phosphate + NAD+ <=> D-Glucono-1,5-lactone 6-phosphate + NADH + H+ (R10907, EC 1.1.1.363). Catalysed by glucose-6-phosphate 1-dehydrogenase: zwf.
2) D-Glucono-1,5-lactone 6-phosphate => 6-Phospho-D-gluconate. D-Glucono-1,5-lactone 6-phosphate + H2O <=> 6-Phospho-D-gluconate (R02035, EC 3.1.1.31). Catalysed by 6-phosphogluconolactonase: pgl (AAZ33_07540).
3) 6-Phospho-D-gluconate => D-Ribulose 5-phosphate. 6-Phospho-D-gluconate + NADP+ <=> D-Ribulose 5-phosphate + CO2 + NADPH + H+ (R01528, EC 1.1.1.44). Catalysed by 6-phosphogluconate dehydrogenase: gndA (AAZ33_06235). Alternatively: 6-Phospho-D-gluconate + NAD+ <=> D-Ribulose 5-phosphate + CO2 + NADH + H+ (R10221, EC 1.1.1.343). Catalysed by 6-phosphogluconate dehydrogenase: gndA.
4) D-Ribulose 5-phosphate <=> D-Xylulose 5-phosphate (R01529, EC 5.1.3.1). Catalysed by ribulose-phosphate 3-epimerase: rpe (AAZ33_17015).
5) From the product of step 3: D-Ribulose 5-phosphate <=> D-Ribose 5-phosphate. D-Ribose 5-phosphate <=> D-Ribulose 5-phosphate (R01056, EC 5.3.1.6). Catalysed by ribose 5-phosphate isomerase A: rpiA (AAZ33_15665); ribose 5-phosphate isomerase B: rpiB (AAZ33_05790).
6) D-Ribose 5-phosphate + D-Xylulose 5-phosphate <=> Sedoheptulose 7-phosphate + D-Glyceraldehyde 3-phosphate. Sedoheptulose 7-phosphate + D-Glyceraldehyde 3-phosphate <=> D-Ribose 5-phosphate + D-Xylulose 5-phosphate (R01641, EC 2.2.1.1). Catalysed by transketolase: AAZ33_06430, AAZ33_06435, tkt (AAZ33_15705).
7) Sedoheptulose 7-phosphate + D-Glyceraldehyde 3-phosphate <=> D-Erythrose 4-phosphate + D-Fructose 6-phosphate (R08575, EC 2.2.1.2). Catalysed by transaldolase: tal (AAZ33_02700).
8) D-Erythrose 4-phosphate + D-Xylulose 5-phosphate <=> D-Fructose 6-phosphate + D-Glyceraldehyde 3-phosphate. D-Fructose 6-phosphate + D-Glyceraldehyde 3-phosphate <=> D-Erythrose 4-phosphate + D-Xylulose 5-phosphate (R01067, EC 2.2.1.1). Catalysed by transketolase: AAZ33_06430, AAZ33_06435, tkt.
9) D-Fructose 6-phosphate <=> alpha-D-Glucose 6-phosphate. alpha-D-Glucose 6-phosphate <=> D-Fructose 6-phosphate (R13199, EC 5.3.1.9). Catalysed by glucose-6-phosphate isomerase: pgi (AAZ33_00950).
10) alpha-D-Glucose 6-phosphate <=> beta-D-Glucose 6-phosphate (R02739, EC 5.3.1.9). Catalysed by glucose-6-phosphate isomerase: pgi.

Entner-Doudoroff pathway, glucose-6P => glyceraldehyde-3P + pyruvate (module M00008, complete in this genome):
1) beta-D-Glucose 6-phosphate => D-Glucono-1,5-lactone 6-phosphate. Reaction R02736 (zwf), as in step 1 of module M00004.
2) D-Glucono-1,5-lactone 6-phosphate => 6-Phospho-D-gluconate. Reaction R02035 (pgl), as in step 2 of module M00004.
3) 6-Phospho-D-gluconate => 2-Dehydro-3-deoxy-6-phospho-D-gluconate. 6-Phospho-D-gluconate <=> 2-Dehydro-3-deoxy-6-phospho-D-gluconate + H2O (R02036, EC 4.2.1.12). Catalysed by phosphogluconate dehydratase: edd (AAZ33_07545).
4) 2-Dehydro-3-deoxy-6-phospho-D-gluconate <=> D-Glyceraldehyde 3-phosphate + Pyruvate (R05605, EC 4.1.2.14). Catalysed by 2-dehydro-3-deoxyphosphogluconate aldolase / (4S)-4-hydroxy-2-oxoglutarate aldolase: AAZ33_07550.

Formaldehyde assimilation, ribulose monophosphate pathway (module M00345, partly present):
1) D-Ribulose 5-phosphate + Formaldehyde <=> D-arabino-Hex-3-ulose 6-phosphate. Reaction R05338. No gene is listed for this step.
2) D-arabino-Hex-3-ulose 6-phosphate <=> D-Fructose 6-phosphate. Reaction R05339. No gene is listed for this step.
3) D-Fructose 6-phosphate => D-Fructose 1,6-bisphosphate. ATP + D-Fructose 6-phosphate <=> ADP + D-Fructose 1,6-bisphosphate (R00756, EC 2.7.1.11). Catalysed by 6-phosphofructokinase 1: pfkA (AAZ33_17865); 6-phosphofructokinase 2: pfkB (AAZ33_09310).
4) D-Fructose 1,6-bisphosphate <=> D-Glyceraldehyde 3-phosphate. D-Fructose 1,6-bisphosphate <=> Glycerone phosphate + D-Glyceraldehyde 3-phosphate (R01068, EC 4.1.2.13). Catalysed by fructose-bisphosphate aldolase, class II: fbaA (AAZ33_15690).

Further reactions:
  D-Ribose 5-phosphate <=> 5-Phospho-alpha-D-ribose 1-diphosphate. ATP + D-Ribose 5-phosphate <=> AMP + 5-Phospho-alpha-D-ribose 1-diphosphate (R01049, EC 2.7.6.1). Catalysed by ribose-phosphate pyrophosphokinase: prs (AAZ33_07260).
  2-Dehydro-3-deoxy-D-gluconate => 2-Dehydro-3-deoxy-6-phospho-D-gluconate. ATP + 2-Dehydro-3-deoxy-D-gluconate <=> ADP + 2-Dehydro-3-deoxy-6-phospho-D-gluconate (R01541, EC 2.7.1.45). Catalysed by 2-dehydro-3-deoxygluconokinase: AAZ33_17585.
  D-Fructose 1,6-bisphosphate => D-Fructose 6-phosphate. D-Fructose 1,6-bisphosphate + H2O <=> D-Fructose 6-phosphate + Orthophosphate (R00762, EC 3.1.3.11). Catalysed by fructose-1,6-bisphosphatase II: glpX (AAZ33_17830); fructose-1,6-bisphosphatase I: fbp (AAZ33_01750).
  alpha-D-Glucose 6-phosphate <=> beta-D-Fructose 6-phosphate (R02740, EC 5.3.1.9). Catalysed by glucose-6-phosphate isomerase: pgi.
  D-Gluconic acid => 6-Phospho-D-gluconate. ATP + D-Gluconic acid <=> ADP + 6-Phospho-D-gluconate (R01737, EC 2.7.1.12). Catalysed by gluconokinase: gntK (AAZ33_00555).
  D-Ribose <=> D-Ribose 5-phosphate. ATP + D-Ribose <=> ADP + D-Ribose 5-phosphate (R01051, EC 2.7.1.15). Catalysed by ribokinase: rbsK (AAZ33_10060), rbsK (AAZ33_18235).
  alpha-D-Ribose 1-phosphate <=> D-Ribose 5-phosphate (R01057, EC 5.4.2.2, 5.4.2.7). Catalysed by phosphoglucomutase: pgm (AAZ33_13775); phosphopentomutase: deoB (AAZ33_02285).
  2-Deoxy-D-ribose 1-phosphate <=> 2-Deoxy-D-ribose 5-phosphate (R02749, EC 5.4.2.7). Catalysed by phosphopentomutase: deoB.
  2-Deoxy-D-ribose 5-phosphate <=> D-Glyceraldehyde 3-phosphate. 2-Deoxy-D-ribose 5-phosphate <=> D-Glyceraldehyde 3-phosphate + Acetaldehyde (R01066, EC 4.1.2.4). Catalysed by deoxyribose-phosphate aldolase: deoC (AAZ33_02275).
  Deoxyribose <=> 2-Deoxy-D-ribose 5-phosphate. 2-Deoxy-D-ribose 5-phosphate + ADP <=> Deoxyribose + ATP (R02750, EC 2.7.1.15, 2.7.1.229). Catalysed by ribokinase: rbsK.

Modules complete in this genome:
  Glucuronate degradation, glucuronate => pyruvate + glyceraldehyde-3P (M00061)
  Pentose phosphate pathway (Pentose phosphate cycle) (M00004)
  PRPP biosynthesis, ribose-5P => PRPP (M00005)
  Pentose phosphate pathway, oxidative phase, glucose-6P => ribulose-5P (M00006)
  Pentose phosphate pathway, non-oxidative phase, fructose-6P => ribose-5P (M00007)
  Entner-Doudoroff pathway, glucose-6P => glyceraldehyde-3P + pyruvate (M00008)
  Galacturonate degradation, bacteria, galacturonate => pyruvate + glyceraldehyde-3P (M00631)
